Organism: Homo sapiens
Evidence: text mining, prediction, high-throughput screens or automatic expansion of pathway diagrams; not curated as such by hand

Text-mined or predicted regulation:
Transcription factors without a cited paper, each regulates transcription of [this gene product]: CTCF, MITF [PAZAR, DoRothEA confidence D]; ETS1, VDR [ARACNe-GTEx, PAZAR, DoRothEA confidence D]

Target: RIT1
Identifier: Q92963
Protein name: GTP-binding protein Rit1